Response to phosphate deficiency

Organism: Zoysia japonica
Source: Plant Reactome R-ZJA-9031225; GO: phosphate ion homeostasis (GO:0055062)

Inferred computationally, by protein orthology, from the curated rice pathway; names of forms and residue numbers follow that pathway's proteins.

Parent pathway: Responses to stimuli: abiotic stimuli and stresses

Steps (the source gives no order):

Step 1. Vesicular trafficking of PT2
Equation: Homologues of PT8 [endoplasmic reticulum lumen] => Homologues of PT8 [plasma membrane]
Where:
  Homologues of PT8 = any of Zjn_sc00015.1.g08210.1.sm.mk, Zjn_sc00125.1.g00320.1.am.mk, Zjn_sc00003.1.g12190.1.am.mk, Zjn_sc00002.1.g15270.1.sm.mk, Zjn_sc00036.1.g00290.1.am.mk, Zjn_sc00029.1.g00800.1.am.mk, Zjn_sc00003.1.g12200.1.sm.mk, Zjn_sc00014.1.g10660.1.sm.mk, Zjn_sc00108.1.g00700.1.am.mk, Zjn_sc00042.1.g01340.1.sm.mk, Zjn_sc00108.1.g00740.1.sm.mk, Zjn_sc00146.1.g00160.1.am.mk, Zjn_sc00125.1.g00250.1.am.mk, Zjn_sc00002.1.g14180.1.am.mk, Zjn_sc00125.1.g00270.1.sm.mk, Zjn_sc00107.1.g00890.1.sm.mk, Zjn_sc00035.1.g02050.1.am.mk, Zjn_sc00020.1.g06400.1.sm.mk, Zjn_sc00078.1.g03440.1.am.mk

Step 2. Vesicular trafficking of PT8
Equation: Homologues of PT8 [endoplasmic reticulum lumen] => Homologues of PT8 [plasma membrane]

Genes (19): Zjn_sc00002.1.g14180.1.am.mk, Zjn_sc00002.1.g15270.1.sm.mk, Zjn_sc00003.1.g12190.1.am.mk, Zjn_sc00003.1.g12200.1.sm.mk, Zjn_sc00014.1.g10660.1.sm.mk, Zjn_sc00015.1.g08210.1.sm.mk, Zjn_sc00020.1.g06400.1.sm.mk, Zjn_sc00029.1.g00800.1.am.mk, Zjn_sc00035.1.g02050.1.am.mk, Zjn_sc00036.1.g00290.1.am.mk, Zjn_sc00042.1.g01340.1.sm.mk, Zjn_sc00078.1.g03440.1.am.mk, Zjn_sc00107.1.g00890.1.sm.mk, Zjn_sc00108.1.g00700.1.am.mk, Zjn_sc00108.1.g00740.1.sm.mk, Zjn_sc00125.1.g00250.1.am.mk, Zjn_sc00125.1.g00270.1.sm.mk, Zjn_sc00125.1.g00320.1.am.mk, Zjn_sc00146.1.g00160.1.am.mk